Organism: Rattus norvegicus (translated from human by orthology)

Regulation collected from pathway and interaction resources:
- Binding partners, no direction known: A6IEA5 [HuRI, IntAct; PMID 21516116, 25416956, 31515488]; Cdk5rap2 [HINT, Wang; PMID 33961781, 35709258]; Cep63 [HINT, HuRI, IntAct, Wang; PMID 33961781, 35709258, 25416956, 27107012, 32296183]; Tfip11 [HuRI, IntAct; PMID 25416956, 31515488]

Target: Cep57
Identifier: B4F7A7
Protein name: Centrosomal protein of 57 kDa